AGORA2 Bacteroides caecimuris I48, a genome-scale metabolic model of Bacteroides caecimuris I48: subsystems with one or two reactions

Aminobenzoate degradation
1. 4-Nitrophenyl phosphate phosphohydrolase, EC 3.1.3.1, 3.1.3.2, 3.1.3.41
   4-nitrophenyl phosphate(2-) + H2O -> H+ + phosphate + 4-Hydroxynitrobenzene, p-Nitrophenol  (cytosol)
   Genes: ADH74_RS05230 or ADH74_RS12620
2. Acylamide aminohydrolase, EC 3.5.1.4
   Benzamide + H2O -> benzoate + Ammonium  (cytosol)
   Genes: ADH74_RS20035

Glutathione metabolism
1. Alanyl Aminopeptidase (Cys-Gly), EC 3.4.11.1, 3.4.11.2, 3.4.11.23, 3.4.13.-, 3.4.13.18
   L-cysteinylglycine + H2O -> L-cysteine + Glycine  (cytosol)
   Genes: (ADH74_RS03180 or ADH74_RS15805) or (ADH74_RS06405 or ADH74_RS19925)
2. glutathione disulfide reductase, EC 1.8.1.7
   2 Reduced glutathione + NADP+ <-> Oxidized glutathione + H+ + NADPH  (cytosol)

Beta-alanine metabolism
1. Aspartate 1-Decarboxylase, EC 4.1.1.11, 4.1.1.15
   L-aspartate + H+ -> beta-alanine + CO2  (cytosol)
   Genes: ADH74_RS05495

Butanoate metabolism
1. Butyrate kinase, reversible, EC 2.7.2.7
   ATP + Butyrate <-> ADP + Butanoyl phosphate  (cytosol)
   Genes: ADH74_RS15405
2. Phosphate butyryltransferase (EC 2.3.1.19)
   Butanoyl-CoA + phosphate <-> Butanoyl phosphate + CoA  (cytosol)
   Genes: ADH74_RS15400

Heme synthesis
1. Coproporphyrinogen Oxidase (O2 Required), EC 1.3.3.3
   Coproporphyrinogen III + 2 H+ + O2 -> 2 CO2 + 2 H2O + Protoporphyrinogen IX  (cytosol)
   Genes: ADH74_RS08200

Nucleotide sugar metabolism
1. Glucose-1-Phosphate Thymidylyltransferase, EC 2.7.7.24
   dTTP + D-Glucose 1-phosphate + H+ -> dTDP-glucose(2-) + Diphosphate  (cytosol)
   Genes: ADH74_RS07265
2. DTDPglucose 4, 6-Dehydratase, EC 4.2.1.46
   dTDP-glucose(2-) -> dTDP-4-dehydro-6-deoxy-alpha-D-glucose(2-) + H2O  (cytosol)
   Genes: ADH74_RS07270 or ADH74_RS16540

tRNA Charging
1. Glutamyl-tRNA synthetase, EC 6.1.1.17
   ATP + L-glutamate + tRNA (Glu) -> AMP + L-Glutamyl-tRNA(Glu) + Diphosphate  (cytosol)
   Genes: ADH74_RS02935

Tetrahydrobiopterin metabolism
1. GTP Cyclohydrolase I, EC 3.5.4.16
   GTP + H2O -> 7,8-dihydroneopterin 3-triphosphate(4-) + Formate + H+  (cytosol)
   Genes: ADH74_RS19085

Miscellaneous
1. Carboxylic Acid Dissociation, EC 4.2.1.1
   CO2 + H2O <-> H+ + Bicarbonate  (cytosol)
   Genes: ADH74_RS06660

Squalene and cholesterol synthesis
1. Isopentenyl-Diphosphate D-Isomerase, EC 5.3.3.2
   Isopentenyl diphosphate <-> Dimethylallyl diphosphate  (cytosol)
   Genes: ADH74_RS05850 or ADH74_RS18950

Glyoxylate and dicarboxylate metabolism
1. lacaldehyde reductase (S-propane-1,2-diol forming), EC 1.1.1.77
   H+ + (S)-lactaldehyde + NADH <-> (S)-propane-1,2-diol + NAD+  (cytosol)
   Genes: ADH74_RS12835
2. Phosphoglycolate Phosphatase, EC 3.1.3.18
   2-phosphonatoglycolate(3-) + H2O -> glycolate + phosphate  (cytosol)
   Genes: ADH74_RS05890

Oxidative phosphorylation
1. Inorganic Diphosphatase, EC 3.6.1.1
   H2O + Diphosphate -> H+ + 2 phosphate  (cytosol)
2. Inorganic Triphosphatase, EC 3.6.1.25
   H2O + triphosphate(5-) -> H+ + phosphate + Diphosphate  (cytosol)

Others
1. NADPH protein-disulfide oxidoreductase
   NADP+ + Protein dithiol <-> H+ + NADPH + Protein disulfide  (cytosol)
   Genes: ADH74_RS10520

Sulfur metabolism
1. Sulfate adenyltransferase, EC 2.7.7.4
   ATP + GTP + H2O + sulfate -> 5-adenylyl sulfate(2-) + GDP + phosphate + Diphosphate  (cytosol)
   Genes: ADH74_RS09655 and ADH74_RS09650
2. Thioredoxin reductase (EC 1.8.1.9)
   H+ + NADPH + Oxidized thioredoxin <-> NADP+ + Reduced thioredoxin  (cytosol)
   Genes: ADH74_RS05375

ROS detoxification
1. Superoxide Dismutase, EC 1.15.1.1
   2 H+ + 2 superoxide -> Hydrogen peroxide + O2  (cytosol)
   Genes: ADH74_RS16065
2. hydrogen peroxide reductase (thioredoxin), EC 1.11.1.7
   Hydrogen peroxide + Reduced thioredoxin -> 2 H2O + Oxidized thioredoxin  (cytosol)
   Genes: ADH74_RS10400 or ADH74_RS05370 or ADH74_RS08365